NAD(+) biosynthesis in Gordonia bronchialis DSM 43247

Class: Cofactor biosynthesis. Proteins placed by automatic annotation (unreviewed entries).

Sub-pathway: iminoaspartate from L-aspartate (oxidase route)
Step 1 of 1: L-aspartate oxidase (EC 1.4.3.16). Genes: Gbro_4551 (D0L795)
  L-aspartate + O2 = iminosuccinate + H2O2 [RHEA:25876]

Sub-pathway: nicotinate D-ribonucleotide from nicotinate
Step 1 of 1: nicotinate phosphoribosyltransferase (EC 6.3.4.21). Genes: Gbro_1959 (D0L9M5)
  5-phospho-alpha-D-ribose 1-diphosphate + nicotinate + ATP + H2O = nicotinate beta-D-ribonucleotide + ADP + phosphate + diphosphate [RHEA:36163]

Sub-pathway: quinolinate from iminoaspartate
Step 1 of 1: quinolinate synthase (EC 2.5.1.72). Genes: nadA (Gbro_2965, D0LA08)
  iminosuccinate + dihydroxyacetone phosphate = quinolinate + phosphate + 2 H2O + H(+) [RHEA:25888]

Sub-pathway: nicotinate D-ribonucleotide from quinolinate
Step 1 of 1: nicotinate-nucleotide diphosphorylase (carboxylating) (EC 2.4.2.19). Genes: Gbro_2964 (D0LA07)
  nicotinate beta-D-ribonucleotide + CO2 + diphosphate = quinolinate + 5-phospho-alpha-D-ribose 1-diphosphate + 2 H(+) [RHEA:12733]

Sub-pathway: deamido-NAD(+) from nicotinate D-ribonucleotide
Step 1 of 1: nicotinate-nucleotide adenylyltransferase (EC 2.7.7.18). Genes: nadD (Gbro_3194, D0LC12)
  nicotinate beta-D-ribonucleotide + ATP + H(+) = deamido-NAD(+) + diphosphate [RHEA:22860]

Sub-pathway: NAD(+) from deamido-NAD(+) (L-Gln route)
Step 1 of 1: NAD(+) synthase (glutamine-hydrolyzing) (EC 6.3.5.1). Genes: nadE (Gbro_3909, D0L3T2)
  deamido-NAD(+) + L-glutamine + ATP + H2O = L-glutamate + AMP + diphosphate + NAD(+) + H(+) [RHEA:24384]
